KNL1: predicted functional interactions
Reactome functional interaction network. Organism: Homo sapiens.

KNL1 has a predicted functional interaction (classifier score) with ANLN (0.93), ASPM (0.90), AURKA (0.89), BRCA1 (0.93), CCNA2 (0.96), CCNE2 (0.89), CDC25A (0.89), CDC25C (0.90), CDC6 (0.89), CDCA2 (0.96), CEP55 (0.95), DLGAP5 (0.96), ECT2 (0.93), ESCO2 (0.94), FBXO5 (0.92), KIF11 (0.96), KIF14 (0.96), KIF18B (0.97), KIF20B (0.91), KIF23 (0.96), KIFC1 (0.93), KNSTRN (0.93), MKI67 (0.93), NCAPD2 (0.91), NCAPG (0.95), NCAPG2 (0.92), NCAPH (0.95), NEK2 (0.95), NUSAP1 (0.93), PRC1 (0.94), RACGAP1 (0.93), SKA3 (0.93), SPAG5 (0.95), TIMELESS (0.90), TOP2A (0.91), TPX2 (0.93), TTK (0.97).